NAD Metabolism in Methylophaga nitratireducenticrescens JAM1
Subsystem of EMBL GEMs Methylophaga nitratireducenticrescens JAM1, a genome-scale metabolic model of Methylophaga nitratireducenticrescens JAM1. It holds 4 reactions and 3 genes.
The model file names no subsystems; reactions are grouped by the subsystem or pathway that their identifiers have in BiGG, VMH, KEGG or MetaCyc, so a group may be only a fragment of its pathway.

1. Nicotinate-mononucleotide adenylyltransferase, EC 6.3.5.1
   ATP + Deamino-NAD+ + L-Glutamine + H2O => AMP + L-Glutamate + H+ + Nicotinamide adenine dinucleotide + Diphosphate  (cytosol)
   Genes: WP_014706556.1

2. Nicotinamide ribonucleotide phosphohydrolase, EC 3.1.3.5
   H2O + NMN => Phosphate + N Ribosylnicotinamide C11H15N2O5  (cytosol)
   Genes: WP_014706554.1 or WP_014707213.1

3. Nicotinate D-ribonucleotide synthase (ATP), EC 2.7.1.173
   ATP + Nicotinate D-ribonucleoside => ADP + H+ + Nicotinate D-ribonucleotide  (cytosol)
   Genes: WP_014706554.1 or WP_014707213.1

4. 5'-nucleotidase, EC 3.1.3.5
   H2O + Nicotinate D-ribonucleotide => Phosphate + Nicotinate D-ribonucleoside  (cytosol)

Genes: WP_014706556.1, WP_014706554.1, WP_014707213.1